Myo-inositol degradation into D-glucuronate in Ophiophagus hannah

Class: Polyol metabolism. Proteins placed by automatic annotation (unreviewed entries).

Sub-pathway: D-glucuronate from myo-inositol
Step 1 of 1: inositol oxygenase (EC 1.13.99.1). Genes: MIOX (L345_09215, V8NS02), Miox (L345_09214, V8NTM2)
  myo-inositol + O2 = D-glucuronate + H2O + H(+) [RHEA:23696]
